Organism: Myotis brandtii. Proteins placed by automatic annotation (unreviewed entries).

Sub-pathway: creatine from L-arginine and glycine
Step 1 of 2: glycine amidinotransferase (EC 2.1.4.1). Genes: D623_10025762 (S7Q1K1)
  L-arginine + glycine = guanidinoacetate + L-ornithine [RHEA:13201]
  beta-alanine + L-arginine = 3-guanidinopropanoate + L-ornithine [RHEA:75943]
  4-aminobutanoate + L-arginine = 4-guanidinobutanoate + L-ornithine [RHEA:75939]
  taurine + L-arginine = taurocyamine + L-ornithine [RHEA:75947]
Step 2 of 2: guanidinoacetate N-methyltransferase (EC 2.1.1.2). Genes: D623_10015603 (S7MUA8)
  guanidinoacetate + S-adenosyl-L-methionine = creatine + S-adenosyl-L-homocysteine + H(+) [RHEA:10656]

Pathway: creatine biosynthesis (amine and polyamine biosynthesis) in Myotis brandtii.
